Riboflavin metabolism in Streptomyces sudanensis
Subsystem of 436397.5 (emmamglass/ProbioticsAndWomensHealth), a genome-scale metabolic model of Streptomyces sudanensis. It holds 10 reactions and 14 genes.
The model file names no subsystems; reactions are grouped by the subsystem or pathway that their identifiers have in BiGG, VMH, KEGG or MetaCyc, so a group may be only a fragment of its pathway.
The model names genes by KEGG entries, such as mtua:CSH63_04345. These are probably homologs, not this organism's own genes.

- 5-Amino-6--5-phosphoribitylaminouracil + NADP <=> NADPH + H+ + 5-Amino-6--5-phosphoribosylaminouracil in the cytosol. 5-Amino-6-(5-Phosphoribitylamino)Uracil:Nadp+ 1'-Oxidoreductase (EC 1.1.1.193), encoded by mtua:CSH63_04345 or ana:all4103 or cceu:CBR64_18320 or sco:SCO6058 or srn:A4G23_00694.
- H2O + 5-Amino-6--5-phosphoribitylaminouracil => Phosphate + 4--1-D-Ribitylamino-5-aminouracil in the cytosol. 5-amino-6-(5-phosphoribitylamino)uracil phosphatase (EC 3.1.3.-, 3.1.3.104), encoded by eat:EAT1b_2511 or bcl:ABC2560.
- 3-4-dihydroxy-2-butanone4-phosphate + 4--1-D-Ribitylamino-5-aminouracil => 6-7-Dimethyl-8--1-D-ribityllumazine + 2 H2O + Phosphate + H+ in the cytosol. 5-amino-6-(D-ribitylamino)uracil butanedionetransferase (EC 2.5.1.78), encoded by strm:M444_07360.
- H+ + 2 6-7-Dimethyl-8--1-D-ribityllumazine => Riboflavin + 4--1-D-Ribitylamino-5-aminouracil in the cytosol. 6,7-Dimethyl-8-(1-D-ribityl)lumazine:6,7-dimethyl-8-(1-D-ribityl) (EC 2.5.1.9), encoded by srn:A4G23_00693.
- Riboflavin + ATP <=> ADP + FMN in the cytosol. ATP:riboflavin 5'-phosphotransferase (EC 2.7.1.26), encoded by clo:HMPREF0868_0253 or pac:PPA0064.
- ATP + FMN => PPi + FAD in the cytosol. ATP:FMN adenylyltransferase (EC 2.7.7.2), encoded by clo:HMPREF0868_0253 or mig:Metig_0700.
- H2O + FMN => Phosphate + H+ + Riboflavin in the cytosol. Fmn Hydrolase (EC 3.1.3.-, 3.1.3.102, 3.1.3.2), encoded by pac:PPA0064.
- D-Ribulose5-phosphate => Formate + H+ + 3-4-dihydroxy-2-butanone4-phosphate in the cytosol. 3,4-Dihydroxy-2-butanone 4-phosphate synthase (EC 4.1.99.12), encoded by srn:A4G23_00691.
- 3 H2O + GTP => PPi + Formate + 3 H+ + 2,5-Diamino-6-(5'-phosphoribosylamino)-4-pyrimidineone in the cytosol. GTP 7,8-8,9-dihydrolase (diphosphate-forming) (EC 3.5.4.25), encoded by srn:A4G23_00691 or arn:CGK93_10245.
- 2,5-Diamino-6-(5'-phosphoribosylamino)-4-pyrimidineone + H2O + H+ => 5-Amino-6--5-phosphoribosylaminouracil + NH3 in the cytosol. 2,5-Diamino-6-hydroxy-4-(5-phosphoribosylamino)-pyrimidine 2-aminohydrolase (EC 3.5.4.26), encoded by mtua:CSH63_04345 or cceu:CBR64_18320 or srn:A4G23_00694.

Genes: mtua:CSH63_04345, cceu:CBR64_18320, srn:A4G23_00694, ana:all4103, sco:SCO6058, strm:M444_07360, eat:EAT1b_2511, bcl:ABC2560, clo:HMPREF0868_0253, pac:PPA0064, mig:Metig_0700, srn:A4G23_00691, arn:CGK93_10245, srn:A4G23_00693